NAD biosynthesis in Atribacter laminatus RT761

Genome GCF_015775515.1 (Other_Bacteria); 7 of 9 orthologous groups present.

- NadB, Aspartate oxidase (COG0029; EC 1.4.3.16): RT761_RS04435 (WP_218112867.1, 521 aa)
- NadA, Quinolinate synthase (COG0379; EC 2.5.1.72): RT761_RS04810 (WP_218112941.1, 303 aa)
- NadC, Nicotinate-nucleotide pyrophosphorylase (COG0157; EC 2.4.2.19): RT761_RS04430 (WP_218112866.1, 286 aa)
- PncB, Nicotinate phosphoribosyltransferase (COG1488; EC 6.3.4.21): RT761_RS12320 (WP_218111719.1, 346 aa)
- NadD, Nicotinate mononucleotide adenylyltransferase (COG1057; EC 2.7.7.18): RT761_RS13620 (WP_218111965.1, 195 aa)
- NadE, NAD+ synthase (COG0171; EC 6.3.1.5): RT761_RS09420 (WP_281388067.1, 547 aa), RT761_RS10745 (WP_218111422.1, 252 aa)
- PncC, Nicotinamide mononucleotide deamidase (COG1546; EC 3.5.1.42): RT761_RS12465 (WP_218111746.1, 418 aa)
Not found in this genome: NadR (COG1056), NadR3 (COG3172)
